Phospholipid metabolism in Halomonas caseinilytica

Class: Lipid metabolism. Proteins placed by automatic annotation (unreviewed entries).

Member: acyl phosphate:glycerol-3-phosphate acyltransferase (EC 2.3.1.275). Genes: plsY (SAMN05192556_103127, A0A1M6SVK3)
  an acyl phosphate + sn-glycerol 3-phosphate = a 1-acyl-sn-glycero-3-phosphate + phosphate [RHEA:34075]
Member: phosphate acyltransferase (EC 2.3.1.274). Genes: plsX (SAMN05192556_107100, A0A1M6XC25)
  a fatty acyl-[ACP] + phosphate = an acyl phosphate + holo-[ACP] [RHEA:42292]
